Malonyl-CoA biosynthesis in Thyridium curvatum

Class: Lipid metabolism. Proteins placed by automatic annotation (unreviewed entries).

Sub-pathway: malonyl-CoA from acetyl-CoA
Step 1 of 1: biotin carboxylase (EC 6.3.4.14); acetyl-CoA carboxylase (EC 6.4.1.2). Genes: E0L32_011277 (A0A507BHN8)
  N(6)-biotinyl-L-lysyl-[protein] + hydrogencarbonate + ATP = N(6)-carboxybiotinyl-L-lysyl-[protein] + ADP + phosphate + H(+) [RHEA:13501]
  hydrogencarbonate + acetyl-CoA + ATP = malonyl-CoA + ADP + phosphate + H(+) [RHEA:11308]
